Exchange and demand reactions in Brevefilum fermentans
Subsystem of EMBL GEMs Brevefilum fermentans, a genome-scale metabolic model of Brevefilum fermentans. It holds 127 reactions.

Boundary reactions, extracellular space, both ways: D-Glucose; H2O; Meso-2,6-Diaminoheptanedioate; 2-Dehydro-D-gluconate; H+; 2 Hydroxymethyl phenol; L-Leucine; 3-Oxoadipate; 4-Aminobenzoate; Chloride; L-alanine-D-glutamate-meso-2,6-diaminoheptanedioate-D-alanine; 5-Methylthio-D-ribose; Dextrin; L-Arabinose; L Arabinitol; Acetoacetate; Acetaldehyde; Acetate; Phosphate; Riboflavin; Adenosine; Inosine; Ammonium; L-Asparagine; L-Cysteine; D-Alanine; L-Glutamine; L-Threonine; L-Arginine; Cys-Gly; Maltose; Maltotriose; Amylose (n=300 repeat units, alpha-1,4-glc); N-Acetyl-D-glucosamine(anhydrous)N-Acetylmuramic acid; D Arabinose; Fe3+; Arbutin; L-Lysine; Ornithine; L-Phenylalanine; Potassium; Cellobiose; Methanol; Benzoate; Calcium; Catechol; Cellulose (n=6 repeating units); Chorismate; Magnesium; Mn2+; Co2+; Zinc; Succinate; Formate; Cold adapted KDO(2)-lipid (A); CO2; Coenzyme A; Cu2+; O2; L-Glutamate; Cytidine; Deoxycytidine; 2-Dehydro-3-deoxy-D-gluconate; Dihydroxyacetone; D-Lactate; Deoxyribose; Fe2+; Formamide; Folate; D-Glucose 1-phosphate; Alpha-D-Galactose 1-phosphate; D-Galactose; Galactitol; D-Gluconate; D-Glucuronate; Beta-1,3/1,4-glucan (Barley, n=6, Glc beta1->3,4 Glc); Beta-1,3/1,4-glucan (Barley, n=4, Glc beta1->3,4 Glc); Glycerol 3-phosphate; D-Glyceraldehyde; Glycogen (n=1500 repeat units) (glc alpha 1,4/6 glc); Guanosine; Guanine; Hydrogen sulfide; L-Histidine; 4-Hydroxyphenylacetate; Hydroquinone; Indole 3 acetaldehyde; L-Idonate; L-Isoleucine; Myo-Inositol; Lactose; L-Lactate; Laminaribiose; D-Mannose 1-phosphate; D-Mannose 6-phosphate; Melibiose; L methionine R oxide; Molybdate; Undecaprenyl diphosphate; Nitrite; Uridine; Undecaprenyl diphosphate galactose-rhamnose-mannose-abequose-acetyl; Phthiocerol dimycocerosate A (Mtb); (R)-Pantothenate; Propanal; L-Prolinylglycine; Putrescine; Sulfate; Urate; L-Tryptophan; L-Valine; Spermidine; D-Ribose; Salicin; D-Sorbitol; Sucrose; Thiamin; Thymidine; Thymine; Trehalose; Trithionate; Undecaprenyl phosphate; Xanthosine; Xylan (4 backbone units, 1 glcur side chain); Xylotriose; Xylobiose.

Boundary reactions, cytosol, leaves the system: Bis-molybdopterin guanine dinucleotide.